L-phenylalanine degradation in Tenacibaculum piscium

Class: Amino-acid degradation. Proteins placed by automatic annotation (unreviewed entries).

Other members. Genes: TNO020_50035 (A0A2H1YJE6)
